# Fosb
Organism: Mus musculus (translated from human by orthology)
Evidence: text mining, prediction, high-throughput screens or automatic expansion of pathway diagrams; not curated as such by hand
Identifier: P13346
Protein name: Protein FosB

Text-mined or predicted regulation:
Transcription factors without a cited paper, each regulates transcription of Fosb: Atf1, Nfya [HOCOMOCO, JASPAR, ReMap, DoRothEA confidence C]; Cebpd, Foxj2, Klf13, Maz, Rfx1, Rfx5, Sp4 [ReMap, DoRothEA confidence D]; E2f4, Ets1, Foxp1, Hnf4a, Mitf, Stat1 [PAZAR, DoRothEA confidence D]; Egr1 [ARACNe-GTEx, PAZAR, DoRothEA confidence D]